Xanthomonas citri pv. citri jx5
===============================

Carbohydrate-active enzymes of this genome, by CAZy family (locus or protein name [GenBank protein]).
Taxonomy ID: 611301
Lineage: cellular organisms; Bacteria; Pseudomonadati; Pseudomonadota; Gammaproteobacteria; Lysobacterales; Lysobacteraceae; Xanthomonas; Xanthomonas citri group; Xanthomonas citri
Glycoside Hydrolases (GH) in 111 proteins; GlycosylTransferases (GT) in 53 proteins; Polysaccharide Lyases (PL) in 5 proteins; Carbohydrate Esterases (CE) in 7 proteins; Carbohydrate-Binding Modules (CBM) in 17 proteins

GH1
  J157_03901 [AJZ14900.1]
GH2
  J157_00828 (fragment) [AJZ11890.1]
  J157_01451 [AJZ12490.1]
  J157_04387 [AJZ15376.1]
  J157_03242 [AJZ14246.1]
  J157_03477 [AJZ14478.1]
GH3
  J157_04026 [AJZ15024.1]
  J157_04370 [AJZ15359.1]
  J157_01477 [AJZ12516.1]
  J157_03243 [AJZ14247.1]
  J157_01939 [AJZ12970.1]
  J157_01594 [AJZ12632.1]
GH4
  J157_03248 [AJZ14252.1]
GH5
  J157_00465 [AJZ11530.1]
  J157_00142 [AJZ11207.1]
  J157_01942 [AJZ12973.1]
  J157_00140 [AJZ11205.1]
  J157_00141 [AJZ11206.1]
GH5+CBM2
  J157_00734 [AJZ11796.1]
GH8
  J157_03681 [AJZ14680.1]
GH9
  J157_02690 [AJZ13702.1]
GH10
  J157_04391 [AJZ15380.1]
  J157_04386 [AJZ15375.1]
  J157_04389 (fragment) [AJZ15378.1]
GH12
  J157_03673 (fragment) [AJZ14672.1]
  J157_03674 (fragment) [AJZ14673.1]
GH13
  J157_03658 [AJZ14657.1]
  J157_02769 [AJZ13778.1]
  J157_00922 [AJZ11982.1]
  J157_00270 [AJZ11335.1]
  J157_00271 [AJZ11336.1]
  J157_02776 [AJZ13785.1]
  J157_00550 [AJZ11614.1]
GH15
  J157_03376 [AJZ14378.1]
  J157_04216 [AJZ15205.1]
  J157_01312 [AJZ12354.1]
GH16
  J157_01426 [AJZ12465.1]
GH18
  J157_03240 [AJZ14244.1]
GH19
  J157_02824 [AJZ13831.1]
  J157_02783 [AJZ13792.1]
  J157_00588 [AJZ11652.1]
GH20
  J157_03241 [AJZ14245.1]
GH23
  J157_03724 [AJZ14723.1]
  J157_02625 [AJZ13637.1]
GH23+CBM50
  J157_02900 [AJZ13905.1]
  J157_01219 [AJZ12265.1]
GH24
  J157_01193 [AJZ12244.1]
GH28
  J157_02537 [AJZ13552.1]
  J157_00781 [AJZ11843.1]
GH29
  J157_03239 [AJZ14243.1]
GH29+CBMnc+CBMnc
  J157_01449 [AJZ12488.1]
GH30
  J157_01311 [AJZ12353.1]
  J157_01058 (fragment) [AJZ12117.1]
GH31
  J157_01918 [AJZ12950.1]
GH33
  J157_03255 [AJZ14259.1]
GH35
  J157_02711 [AJZ13723.1]
  J157_03245 [AJZ14249.1]
  J157_03251 [AJZ14255.1]
  J157_01917 [AJZ12949.1]
GH37
  J157_00725 [AJZ11787.1]
GH39
  J157_04190 [AJZ15179.1]
GH43
  J157_04395 [AJZ15384.1]
  J157_02703 [AJZ13715.1]
GH43+CBM91
  J157_04321 [AJZ15310.1]
  J157_04369 [AJZ15358.1]
  J157_01416 [AJZ12455.1]
  J157_00281 [AJZ11346.1]
GH51
  J157_01427 [AJZ12466.1]
GH53
  J157_00696 [AJZ11758.1]
  J157_01452 [AJZ12491.1]
GH67
  J157_04366 [AJZ15355.1]
GH73
  J157_02127 [AJZ13157.1]
GH74
  J157_01915 [AJZ12947.1]
GH77
  J157_00549 [AJZ11613.1]
GH84
  J157_04085 [AJZ15077.1]
GH89
  J157_00829 [AJZ11891.1]
GH92
  J157_03250 [AJZ14254.1]
  J157_01314 [AJZ12356.1]
  J157_03635 [AJZ14634.1]
  J157_04495 [AJZ15478.1]
GH94
  J157_04334 [AJZ15323.1]
GH95
  J157_01919 [AJZ12951.1]
GH97
  J157_03478 [AJZ14479.1]
  J157_02772 [AJZ13781.1]
GH98+CBM35
  J157_00942 [AJZ12001.1]
GH103
  J157_00782 [AJZ11844.1]
  J157_03392 [AJZ14394.1]
  J157_04434 [AJZ15417.1]
  J157_00050 [AJZ11115.1]
GH108
  J157_01756 [AJZ12792.1]
GH113
  J157_03687 [AJZ14686.1]
GH115
  J157_04333 [AJZ15322.1]
GH121
  J157_02704 [AJZ13716.1]
GH125
  J157_03249 [AJZ14253.1]
GH144
  J157_02475 [AJZ13491.1]
GH146
  J157_02700 [AJZ13712.1]
GH158
  J157_00916 [AJZ11976.1]
GH186
  J157_04421 [AJZ15410.1]
GHnc
  J157_02413 [AJZ13430.1]
  J157_00079 [AJZ11144.1]
  J157_03797 [AJZ14796.1]
  J157_00538 [AJZ11602.1]
  J157_02790 [AJZ13799.1]
  J157_01264 [AJZ12307.1]
  J157_00783 [AJZ11845.1]
GT1
  J157_04078 [AJZ15070.1]
  J157_02738 [AJZ13749.1]
GT2
  J157_00739 [AJZ11801.1]
  J157_02740 [AJZ13751.1]
  J157_01838 [AJZ12873.1]
  J157_03689 [AJZ14688.1]
  J157_03873 [AJZ14872.1]
  J157_02277 [AJZ13297.1]
  J157_03214 [AJZ14218.1]
  J157_01957 [AJZ12987.1]
  J157_04222 [AJZ15211.1]
  J157_03683 [AJZ14682.1]
  J157_01252 (fragment) [AJZ12295.1]
  J157_03952 [AJZ14950.1]
  J157_03691 [AJZ14690.1]
  J157_04066 [AJZ15058.1]
GT2+GT2
  J157_03762 [AJZ14761.1]
  J157_02105 [AJZ13135.1]
GT2+GTnc
  J157_03274 [AJZ14278.1]
GT4
  J157_01844 [AJZ12879.1]
  J157_03761 [AJZ14760.1]
  J157_01845 [AJZ12880.1]
  J157_03899 [AJZ14898.1]
  J157_00153 [AJZ11218.1]
  J157_00158 [AJZ11223.1]
  J157_01164 [AJZ12218.1]
  J157_02751 [AJZ13762.1]
  J157_00152 [AJZ11217.1]
  J157_03633 [AJZ14632.1]
GT5
  J157_00546 [AJZ11610.1]
GT9
  J157_01227 [AJZ12272.1]
GT19
  J157_01553 [AJZ12592.1]
GT20
  J157_03377 [AJZ14379.1]
GT25
  J157_00333 [AJZ11398.1]
GT26
  J157_02746 [AJZ13757.1]
  J157_00157 [AJZ11222.1]
GT28
  J157_00903 [AJZ11963.1]
GT30
  J157_03630 [AJZ14629.1]
GT32
  J157_02684 [AJZ13696.1]
GT41
  J157_01068 [AJZ12127.1]
GT51
  J157_01281 [AJZ12323.1]
  J157_03215 [AJZ14219.1]
  J157_03551 [AJZ14552.1]
  J157_03273 [AJZ14277.1]
GT70
  J157_02748 [AJZ13759.1]
GT94
  J157_02750 [AJZ13761.1]
GT119
  J157_00902 [AJZ11962.1]
  J157_00780 [AJZ11842.1]
GT121
  J157_03953 [AJZ14951.1]
  J157_03632 [AJZ14631.1]
GTnc
  J157_03696 [AJZ14695.1]
  J157_00853 [AJZ11915.1]
PL1
  J157_03725 [AJZ14724.1]
  J157_02535 (fragment) [AJZ13550.1]
  J157_03152 [AJZ14157.1]
PL3
  J157_03088 [AJZ14093.1]
PL4
  J157_03672 [AJZ14671.1]
CE4
  J157_00416 [AJZ11481.1]
CE4+GH153
  J157_01958 [AJZ12988.1]
CE9
  J157_00836 [AJZ11898.1]
CE11
  J157_00909 [AJZ11969.1]
CE12
  J157_00286 [AJZ11351.1]
CE20
  J157_01916 [AJZ12948.1]
  J157_04367 [AJZ15356.1]
CBM48+GH13
  J157_00272 [AJZ11337.1]
  J157_00548 [AJZ11612.1]
  J157_00552 [AJZ11616.1]
  J157_00547 [AJZ11611.1]
  J157_03423 [AJZ14425.1]
CBM50
  J157_04002 [AJZ15000.1]
  J157_03958 [AJZ14956.1]
  J157_01872 [AJZ12907.1]